KBase model GCF_000224475.1: Glyoxylate and dicarboxylate metabolism
Organism: halophilic archaeon DL31
4 reactions and 6 genes.
The model file names no subsystems; reactions are grouped by the subsystem or pathway that their identifiers have in BiGG, VMH, KEGG or MetaCyc, so a group may be only a fragment of its pathway.

1. hydrogen-peroxide:hydrogen-peroxide oxidoreductase, EC 1.11.1.21, 1.11.1.6
   2 H2O2 => 2 H2O + O2  (cytosol)
   Genes: HALAR_RS07570

2. 4-hydroxy-2-oxoglutarate glyoxylate-lyase (pyruvate-forming), EC 4.1.3.16, 4.1.3.42
   4-Hydroxy-2-oxoglutarate <=> Pyruvate + Glyoxalate  (cytosol)
   Genes: HALAR_RS14545

3. aldehyde dehydrogenase (glyoxylate, NAD)
   H2O + NAD + Glyoxalate <=> NADH + 2 H+ + Oxalate  (cytosol)
   Genes: HALAR_RS11600 and HALAR_RS08535 and HALAR_RS06925

4. 2-Phosphoglycolate phosphohydrolase, EC 3.1.3.18
   H2O + 2-Phosphoglycolate => Phosphate + Glycolate  (cytosol)
   Genes: HALAR_RS06610

Genes: HALAR_RS11600, HALAR_RS08535, HALAR_RS06925, HALAR_RS07570, HALAR_RS14545, HALAR_RS06610